Peptidoglycan biosynthesis in [Acidovorax] ebreus TPSY
Subsystem of KBase model GCF_000022305.1, a genome-scale metabolic model of [Acidovorax] ebreus TPSY. It holds 7 reactions and 4 genes.
The model file names no subsystems; reactions are grouped by the subsystem or pathway that their identifiers have in BiGG, VMH, KEGG or MetaCyc, so a group may be only a fragment of its pathway.

reaction | equation | compartment | EC | gene rule | PMID
Undecaprenyl-diphosphate phosphohydrolase | H2O + Bactoprenyl diphosphate => Phosphate + 2 H+ + Undecaprenylphosphate | cytosol | 3.6.1.27 | DTPSY_RS05335 | -
UDPMurAc(oyl-L-Ala-D-gamma-Glu-L-Lys-D-Ala-D-Ala):undecaprenyl-phosphate phospho-N-acetylmuramoyl-pentapeptide-transferase | Undecaprenylphosphate + UDPMurAc(oyl-L-Ala-D-gamma-Glu-L-Lys-D-Ala-D-Ala) <=> UMP + MurAc(oyl-L-Ala-D-gamma-Glu-L-Lys-D-Ala-D-Ala)-diphospho- undecaprenol | cytosol | 2.7.8.13 | DTPSY_RS14930 | -
UDP-N-acetylmuramoyl-L-alanyl-gamma-D-glutamyl-meso-2,6-diaminopimeloyl-D-alanyl-D-alanine:undecaprenyl-phosphate phospho-N-acetylmuramoyl-pentapeptide-transferase | Undecaprenylphosphate + UDP-N-acetylmuramoyl-L-alanyl-D-glutamyl-6-carboxy-L-lysyl-D-alanyl- D-alanine <=> UMP + Undecaprenyl-diphospho-N-acetylmuramoyl-L-alanyl-D-glutamyl-meso-2-6-diaminopimeloyl-D-alanyl-D-alanine | cytosol | 2.7.8.13 | DTPSY_RS14930 | -
UDP-N-acetyl-D-glucosamine:undecaprenyl-diphospho-N-acetylmuramoyl-L-alanyl-gamma-D-glutamyl-meso-2,6-diaminopimeloyl-D-alanyl-D-alanine 4-beta-N-acetylglucosaminlytransferase | UDP-N-acetylglucosamine + Undecaprenyl-diphospho-N-acetylmuramoyl-L-alanyl-D-glutamyl-meso-2-6-diaminopimeloyl-D-alanyl-D-alanine <=> UDP + Undecaprenyl-diphospho-N-acetylmuramoyl--N-acetylglucosamine-L-ala-D-glu-meso-2-6-diaminopimeloyl-D-ala-D-ala | cytosol | 2.4.1.227 | DTPSY_RS14915 | -
Undecaprenyl-diphospho-N-acetylmuramoyl-(N-acetylglucosamine)- | ATP + NH3 + Undecaprenyl-diphospho-N-acetylmuramoyl--N-acetylglucosamine-L-ala-D-glu-meso-2-6-diaminopimeloyl-D-ala-D-ala => ADP + Phosphate + H+ + Undecaprenyl-diphospho-N-acetylmuramoyl-(N-acetylglucosamine)-L-alanyl-D-glutaminyl-meso-2,6-diaminopimeloyl-D-alanyl-D-alanine | cytosol | 6.3.1.2 | DTPSY_RS05545 | -
UDP-N-acetyl-D-glucosamine:N-acetyl-alpha-D-muramyl(oyl-L-Ala-gamma-D-Glu-L-Lys-D-Ala-D-Ala)-diphosphoundecaprenol 4-beta-N-acetylglucosaminlytransferase | UDP-N-acetylglucosamine + MurAc(oyl-L-Ala-D-gamma-Glu-L-Lys-D-Ala-D-Ala)-diphospho- undecaprenol <=> UDP + Undecaprenyl-diphospho-N-acetylmuramoyl-(N-acetylglucosamine)-L-alanyl-gamma-D-glutamyl-L-lysyl-D-alanyl-D-alanine | cytosol | 2.4.1.227 | DTPSY_RS14915 | -
Undecaprenyl-diphospho-N-acetylmuramoyl-(N-acetylglucosamine)-L-alanyl-gamma-D-glutamyl-L-lysyl-D-alanyl-D-alanine:ammonia ligase (ADP-forming) | ATP + NH3 + Undecaprenyl-diphospho-N-acetylmuramoyl-(N-acetylglucosamine)-L-alanyl-gamma-D-glutamyl-L-lysyl-D-alanyl-D-alanine => ADP + Phosphate + H+ + Undecaprenyl-diphospho-N-acetylmuramoyl-(N-acetylglucosamine)-L-alanyl-D-isoglutaminyl-L-lysyl-D-alanyl-D-alanine | cytosol | 6.3.5.- | DTPSY_RS05545 | -

Genes: DTPSY_RS14915, DTPSY_RS14930, DTPSY_RS05545, DTPSY_RS05335